Pathway: Ubiquitin mediated proteolysis - Aphis gossypii (cotton aphid)
KEGG pathway ags04120
Organism: Aphis gossypii (cotton aphid) (Eukaryotes > Animals > Insects > other Insecta)
Genes are placed on KEGG's reference pathway by orthology. The organism may not use every step.
Class: Genetic Information Processing > Folding, sorting and degradation

[Genes]
- 114120861: polyubiquitin-C [K08770]
- 114124974: polyubiquitin-I [K08770]
- RpL40 (114129003): ubiquitin-60S ribosomal protein L40 [K02927]
- 114128561: uncharacterized protein LOC114128561 [K02977]
- 126548878: uncharacterized protein LOC126548878 [K02977]
- Uba1 (114119602): ubiquitin-like modifier-activating enzyme 1 [K03178; EC 6.2.1.45]
- Aos1 (114121681): SUMO-activating enzyme subunit 1 [K10684; EC 6.2.1.45]
- Uba2 (114131502): SUMO-activating enzyme subunit 2 [K10685; EC 6.2.1.45]
- Uba3 (114122478): nedd8-activating enzyme E1 catalytic subunit [K10686; EC 6.2.1.64]
- Ubc6 (114123612): ubiquitin-conjugating enzyme E2-17 kDa [K10573; EC 2.3.2.23]
- 114124234: ubiquitin-conjugating enzyme E2-17 kDa-like [K10573; EC 2.3.2.23]
- vih (114130961): probable ubiquitin-conjugating enzyme E2 C [K06688; EC 2.3.2.23]
- eff (114122046): ubiquitin-conjugating enzyme E2-17 kDa [K06689; EC 2.3.2.23]
- Ubc2 (114121625): ubiquitin-conjugating enzyme E2-24 kDa [K20217; EC 2.3.2.23]
- Ube2g1 (114128909): ubiquitin-conjugating enzyme E2 G1 [K10575; EC 2.3.2.23]
- Ubc7 (114122320): ubiquitin-conjugating enzyme E2 G2 [K04555; EC 2.3.2.23]
- UbcE2H (114131303): ubiquitin-conjugating enzyme E2 H [K10576; EC 2.3.2.23]
- lwr (114121877): SUMO-conjugating enzyme UBC9-B [K10577]
- 114128363: ubiquitin-conjugating enzyme E2 J1-like [K10578; EC 2.3.2.23]
- 114121849: ubiquitin-conjugating enzyme E2 J2-like [K04554; EC 2.3.2.23]
- 114121850: ubiquitin-conjugating enzyme E2 J2-like isoform X1 [K04554; EC 2.3.2.23]
- 114121861: ubiquitin-conjugating enzyme E2 J2-like [K04554; EC 2.3.2.23]
- 114131472: ubiquitin-conjugating enzyme E2 J2-like [K04554; EC 2.3.2.23]
- Ubc4 (114122366): ubiquitin-conjugating enzyme E2-22 kDa isoform X1 [K04649; EC 2.3.2.23]
- Ubc10 (114126028): ubiquitin-conjugating enzyme E2 L3 [K04552; EC 2.3.2.23]
- UbcE2M (114121238): NEDD8-conjugating enzyme Ubc12 [K10579; EC 2.3.2.34]
- 114125071: ubiquitin-conjugating enzyme E2 N [K10580; EC 2.3.2.23]
- 114120949: (E3-independent) E2 ubiquitin-conjugating enzyme UBE2O-like [K10581; EC 2.3.2.24]
- 114130855: ubiquitin-conjugating enzyme E2 Q2 isoform X2 [K10582; EC 2.3.2.23]
- 114126785: ubiquitin-conjugating enzyme E2 R2 [K02207; EC 2.3.2.23]
- 114120518: ubiquitin-conjugating enzyme E2 S [K10583; EC 2.3.2.23]
- 114128758: probable ubiquitin-conjugating enzyme E2 W-A isoform X1 [K10688; EC 2.3.2.23, 2.3.2.25]
- 114129266: ubiquitin-conjugating enzyme E2 W [K10688; EC 2.3.2.23, 2.3.2.25]
- 114131174: ubiquitin-protein ligase E3B [K10588; EC 2.3.2.26]
- 114128508: ubiquitin-protein ligase E3C [K10589; EC 2.3.2.26]
- Smurf (114130533): E3 ubiquitin-protein ligase SMURF2 [K04678; EC 2.3.2.26]
- 114132997: E3 ubiquitin-protein ligase Su(dx)-like [K05633; EC 2.3.2.26]
- ctrip (114130184): E3 ubiquitin-protein ligase TRIP12 [K10590; EC 2.3.2.26]
- Nedd4 (114121483): E3 ubiquitin-protein ligase NEDD4 isoform X1 [K10591; EC 2.3.2.26]
- hyd (114125879): E3 ubiquitin-protein ligase UBR5 isoform X1 [K10593; EC 2.3.2.26]
- 114119970: probable E3 ubiquitin-protein ligase HERC1 [K10594; EC 2.3.2.26]
- HERC2 (114130939): E3 ubiquitin-protein ligase HERC2 isoform X1 [K10595; EC 2.3.2.26]
- Herc4 (114123175): probable E3 ubiquitin-protein ligase HERC4 isoform X1 [K10615; EC 2.3.2.26]
- Ube4A (114123748): ubiquitin conjugation factor E4 A [K10596; EC 2.3.2.27]
- Ube4B (114124542): ubiquitin conjugation factor E4 B [K10597; EC 2.3.2.27]
- STUB1 (114120270): E3 ubiquitin-protein ligase CHIP isoform X1 [K09561; EC 2.3.2.27]
- 114123227: RING-type E3 ubiquitin-protein ligase PPIL2 [K10598; EC 5.2.1.8]
- Prp19 (114128084): pre-mRNA-processing factor 19 [K10599; EC 2.3.2.27]
- 114123294: RING finger protein 37 [K10600; EC 2.3.2.27]
- 114132537: E3 ubiquitin-protein ligase Mdm2-like [K06643; EC 2.3.2.27]
- Cbl (114127579): E3 ubiquitin-protein ligase CBL-B [K04707; EC 2.3.2.27]
- park (114128629): E3 ubiquitin-protein ligase parkin isoform X1 [K04556; EC 2.3.2.31]
- 114129719: E3 ubiquitin-protein ligase sina-like [K04506; EC 2.3.2.27]
- sina (114129804): E3 ubiquitin-protein ligase Siah1 [K04506; EC 2.3.2.27]
- 114131659: uncharacterized protein LOC114131659 isoform X1 [K04506; EC 2.3.2.27]
- 114120558: TNF receptor-associated factor 6-like [K03175; EC 2.3.2.27]
- 114129701: E3 ubiquitin-protein ligase COP1-like isoform X1 [K10143; EC 2.3.2.27]
- 114121047: baculoviral IAP repeat-containing protein 7-B-like isoform X1 [K16060]
- 114121448: putative inhibitor of apoptosis isoform X1 [K16060]
- 114130948: E3 ubiquitin-protein ligase XIAP-like [K16060]
- 114121048: death-associated inhibitor of apoptosis 1-like isoform X1 [K16061]
- 114121407: E3 SUMO-protein ligase PIAS2-like [K04706; EC 2.3.2.-]
- 114123471: E3 SUMO-protein ligase PIAS3-like [K04706; EC 2.3.2.-]
- 114127159: E3 SUMO-protein ligase PIAS4-A-like [K04706; EC 2.3.2.-]
- 114129475: E3 SUMO-protein ligase PIAS1-like [K04706; EC 2.3.2.-]
- 114130061: E3 SUMO-protein ligase PIAS1-like [K04706; EC 2.3.2.-]
- 114130655: E3 SUMO-protein ligase PIAS1-like [K04706; EC 2.3.2.-]
- 126550648: E3 SUMO-protein ligase PIAS1-like [K04706; EC 2.3.2.-]
- 126550725: E3 SUMO-protein ligase PIAS1-like [K04706; EC 2.3.2.-]
- 126551697: E3 SUMO-protein ligase PIAS1-like isoform X1 [K04706; EC 2.3.2.-]
- 126552711: E3 SUMO-protein ligase PIAS2-like [K04706; EC 2.3.2.-]
- 126552738: E3 SUMO-protein ligase PIAS1-like [K04706; EC 2.3.2.-]
- 126552884: E3 SUMO-protein ligase PIAS1-like [K04706; EC 2.3.2.-]
- 114121260: E3 ubiquitin-protein ligase synoviolin B-like [K10601; EC 2.3.2.27]
- Fancl (114122692): E3 ubiquitin-protein ligase FANCL [K10606; EC 2.3.2.27]
- 114130406: E3 ubiquitin-protein ligase TRIM37-like isoform X1 [K10608; EC 2.3.2.27]
- 114120761: RING-box protein 1A [K03868; EC 2.3.2.32]
- 126552116: RING-box protein 1A-like [K03868; EC 2.3.2.32]
- 126552761: RING-box protein 1A-like [K03868; EC 2.3.2.32]
- Cul1 (114126741): cullin-1 [K03347]
- 114120809: S-phase kinase-associated protein 1-like [K03094]
- 114126975: S-phase kinase-associated protein 1-like [K03094]
- slmb (114124315): beta-TrCP isoform X2 [K03362]
- Skp2 (114121749): S-phase kinase-associated protein 2 [K03875]
- ago (114120036): F-box/WD repeat-containing protein 7 [K10260]
- 114126487: F-box only protein 2-like [K10099]
- Cul2 (114126817): cullin-2 isoform X2 [K03870]
- 114119957: elongin-C [K03872]
- 114127015: elongin-C-like [K03872]
- 114129990: elongin-C-like [K03872]
- 114131975: elongin-C-like [K03872]
- 114131979: elongin-C-like [K03872]
- 114123296: elongin-B-like [K03873]
- 114125743: elongin-B-like [K03873]
- 114128510: uncharacterized protein LOC114128510 [K03873]
- Vhl (114123739): protein Vhl [K03871]
- 114122533: cullin-3-like isoform X1 [K03869]
- 114127798: cullin-3-like isoform X1 [K03869]
- 114128126: cullin-3-B-like [K03869]
- 114131617: uncharacterized protein LOC114131617 isoform X1 [K10456]
- Cul4 (114120905): cullin-4B [K10609]
- 114120326: DNA damage-binding protein 1-like isoform X1 [K10610]
- pic (114131095): DNA damage-binding protein 1 [K10610]
- 114130111: DNA excision repair protein ERCC-8-like isoform X1 [K10570]
- abo (114123518): DET1 homolog [K10571]
- Cul5 (114128626): cullin-5 [K10612]
- morula (114129584): anaphase-promoting complex subunit 2 [K03349]
- 114122814: cell division cycle protein 20 homolog isoform X1 [K03363]
- 114125387: cell division cycle protein 20 homolog [K03363]
- shtd (114130346): anaphase-promoting complex subunit 1 [K03348]
- Cdc27 (114131305): cell division cycle protein 27 homolog isoform X3 [K03350]
- APC4 (114131708): anaphase-promoting complex subunit 4 [K03351]
- ida (114130743): anaphase-promoting complex subunit 5 [K03352]
- Cdc16 (114122446): cell division cycle protein 16 homolog [K03353]
- APC7 (114119402): anaphase-promoting complex subunit 7 isoform X1 [K03354]
- 114119403: cell division cycle protein 23 homolog [K03355]
- 114121070: cell division cycle protein 23 homolog [K03355]
- APC10 (114120963): anaphase-promoting complex subunit 10 isoform X1 [K03357]
- 114132774: anaphase-promoting complex subunit 10-like [K03357]
- 114125532: anaphase-promoting complex subunit 15 [K25228]
